IMP biosynthesis via de novo pathway in Sungouiella intermedia

Class: Purine metabolism. Proteins placed by automatic annotation (unreviewed entries).

Sub-pathway: IMP from 5-formamido-1-(5-phospho-D-ribosyl)imidazole-4-carboxamide
Step 1 of 1: IMP cyclohydrolase (EC 3.5.4.10); phosphoribosylaminoimidazolecarboxamide formyltransferase (EC 2.1.2.3). Genes: SAMEA4029010_CIC11G00000001836 (A0A1L0BYA3)
  IMP + H2O = 5-formamido-1-(5-phospho-D-ribosyl)imidazole-4-carboxamide [RHEA:18445]
  (6R)-10-formyltetrahydrofolate + 5-amino-1-(5-phospho-beta-D-ribosyl)imidazole-4-carboxamide = 5-formamido-1-(5-phospho-D-ribosyl)imidazole-4-carboxamide + (6S)-5,6,7,8-tetrahydrofolate [RHEA:22192]

Sub-pathway: N(1)-(5-phospho-D-ribosyl)glycinamide from 5-phospho-alpha-D-ribose 1-diphosphate
Step 1 of 2: amidophosphoribosyltransferase (EC 2.4.2.14). Genes: SAMEA4029010_CIC11G00000001336 (A0A1L0BFZ2)
  5-phospho-beta-D-ribosylamine + L-glutamate + diphosphate = 5-phospho-alpha-D-ribose 1-diphosphate + L-glutamine + H2O [RHEA:14905]

Sub-pathway: N(2)-formyl-N(1)-(5-phospho-D-ribosyl)glycinamide from N(1)-(5-phospho-D-ribosyl)glycinamide (10-formyl THF route)
Step 1 of 1: phosphoribosylglycinamide formyltransferase 1 (EC 2.1.2.2). Genes: SAMEA4029010_CIC11G00000004160 (A0A1L0BBX4)
  N(1)-(5-phospho-beta-D-ribosyl)glycinamide + (6R)-10-formyltetrahydrofolate = N(2)-formyl-N(1)-(5-phospho-beta-D-ribosyl)glycinamide + (6S)-5,6,7,8-tetrahydrofolate + H(+) [RHEA:15053]

Sub-pathway: 5-amino-1-(5-phospho-D-ribosyl)imidazole from N(2)-formyl-N(1)-(5-phospho-D-ribosyl)glycinamide
Step 1 of 2: phosphoribosylformylglycinamidine synthase (EC 6.3.5.3). Genes: SAMEA4029010_CIC11G00000005474 (A0A1L0BBN1)
  N(2)-formyl-N(1)-(5-phospho-beta-D-ribosyl)glycinamide + L-glutamine + ATP + H2O = 2-formamido-N(1)-(5-O-phospho-beta-D-ribosyl)acetamidine + L-glutamate + ADP + phosphate + H(+) [RHEA:17129]
Step 2 of 2: phosphoribosylformylglycinamidine cyclo-ligase (EC 6.3.3.1); phosphoribosylamine--glycine ligase (EC 6.3.4.13). Genes: SAMEA4029010_CIC11G00000004446 (A0A1L0FSR6)
  2-formamido-N(1)-(5-O-phospho-beta-D-ribosyl)acetamidine + ATP = 5-amino-1-(5-phospho-beta-D-ribosyl)imidazole + ADP + phosphate + H(+) [RHEA:23032]
  5-phospho-beta-D-ribosylamine + glycine + ATP = N(1)-(5-phospho-beta-D-ribosyl)glycinamide + ADP + phosphate + H(+) [RHEA:17453]

Sub-pathway: 5-amino-1-(5-phospho-D-ribosyl)imidazole-4-carboxylate from 5-amino-1-(5-phospho-D-ribosyl)imidazole (carboxylase route)
Step 1 of 1: phosphoribosylaminoimidazole carboxylase (EC 4.1.1.21). Genes: SAMEA4029010_CIC11G00000005737 (A0A1L0DF26)
  5-amino-1-(5-phospho-D-ribosyl)imidazole-4-carboxylate + H(+) = 5-amino-1-(5-phospho-beta-D-ribosyl)imidazole + CO2 [RHEA:10792]

Sub-pathway: 5-amino-1-(5-phospho-D-ribosyl)imidazole-4-carboxamide from 5-amino-1-(5-phospho-D-ribosyl)imidazole-4-carboxylate
Step 1 of 2: phosphoribosylaminoimidazolesuccinocarboxamide synthase (EC 6.3.2.6). Genes: SAMEA4029010_CIC11G00000001024 (A0A1L0BHJ1)
  5-amino-1-(5-phospho-D-ribosyl)imidazole-4-carboxylate + L-aspartate + ATP = (2S)-2-[5-amino-1-(5-phospho-beta-D-ribosyl)imidazole-4-carboxamido]succinate + ADP + phosphate + 2 H(+) [RHEA:22628]
Step 2 of 2: adenylosuccinate lyase (EC 4.3.2.2). Genes: SAMEA4029010_CIC11G00000005279 (A0A1L0BU61)
  (2S)-2-[5-amino-1-(5-phospho-beta-D-ribosyl)imidazole-4-carboxamido]succinate = 5-amino-1-(5-phospho-beta-D-ribosyl)imidazole-4-carboxamide + fumarate [RHEA:23920]
  N(6)-(1,2-dicarboxyethyl)-AMP = fumarate + AMP [RHEA:16853]
